Organism: Glycomyces buryatensis. Proteins placed by automatic annotation (unreviewed entries).

Member. Genes: FAB82_21130 (A0A4V4HRA6)
  1,2-di-(9Z-octadecenoyl)-sn-glycero-3-cytidine-5'-diphosphate + 1D-myo-inositol 3-phosphate = 1,2-di-(9Z-octadecenoyl)-sn-glycero-3-phospho-(1D-myo-inositol-3-phosphate) + CMP + H(+) [RHEA:61216]
  a CDP-1,2-diacyl-sn-glycerol + 1D-myo-inositol 3-phosphate = a 1,2-diacyl-sn-glycero-3-phospho-(1D-myo-inositol-3-phosphate) + CMP + H(+) [RHEA:60504]

Pathway: phosphatidylinositol phosphate biosynthesis (phospholipid metabolism) in Glycomyces buryatensis.
